Organism: Brassica rapa
Source: MapMan bin assignment (PLAZA 5.0)

Component RPT1 (3):
BraA05t19639Z, BraA06t23315Z, BraA08t32192Z

Component RPT2 (2):
BraA01t00841Z, BraA08t33939Z

Component RPT3 (3):
BraA02t05857Z, BraA03t10544Z, BraA10t43630Z

Component RPT4 (3):
BraA02t07030Z BraA02t07797Z BraA06t27680Z

Component RPT5 (3):
BraA03t12592Z BraA05t19074Z BraSC132t45499Z

Component RPT6 (3):
BraA02t05548Z, BraA03t10291Z, BraA10t44051Z

MapMan bin: Protein homeostasis > ubiquitin-proteasome system > 26S proteasome > 19S regulatory particle > ATPase components
Identifier: 19.2.5.2.1
Parent bin: Protein homeostasis > ubiquitin-proteasome system > 26S proteasome > 19S regulatory particle
Child terms with annotated genes: Protein homeostasis > ubiquitin-proteasome system > 26S proteasome > 19S regulatory particle > ATPase components > regulatory component RPT1 (3); Protein homeostasis > ubiquitin-proteasome system > 26S proteasome > 19S regulatory particle > ATPase components > regulatory component RPT2 (2); Protein homeostasis > ubiquitin-proteasome system > 26S proteasome > 19S regulatory particle > ATPase components > regulatory component RPT3 (3); Protein homeostasis > ubiquitin-proteasome system > 26S proteasome > 19S regulatory particle > ATPase components > regulatory component RPT4 (3); Protein homeostasis > ubiquitin-proteasome system > 26S proteasome > 19S regulatory particle > ATPase components > regulatory component RPT5 (3); Protein homeostasis > ubiquitin-proteasome system > 26S proteasome > 19S regulatory particle > ATPase components > regulatory component RPT6 (3)
